MapMan bin: Photosynthesis > photophosphorylation > ATP synthase complex > membrane CF0 subcomplex > subunit a
Species: Aegilops tauschii
Database: MapMan bin assignment (PLAZA 5.0)
Identifier: 1.1.9.1.1
Parent bin: Photosynthesis > photophosphorylation > ATP synthase complex > membrane CF0 subcomplex

Genes assigned to this bin (4):
- AET0Gv20026300
- AET1Gv20967100
- AET4Gv20388400
- AET5Gv20947800
